Acetoin degradation in Priestia megaterium QM B1551

Class: Ketone degradation. Proteins placed by automatic annotation (unreviewed entries).

Other members. Genes: acuC (BMQ_4815, D5DTZ1)
